EMBL GEMs Saccharospirillum impatiens DSM 12546: Valine, leucine and isoleucine degradation
Organism: Saccharospirillum impatiens DSM 12546
4 reactions and 2 genes.
The model file names no subsystems; reactions are grouped by the subsystem or pathway that their identifiers have in BiGG, VMH, KEGG or MetaCyc, so a group may be only a fragment of its pathway.

- H2O + 2-Methylprop-2-enoyl-CoA → (S)-3-Hydroxyisobutyryl-CoA in the cytosol. 3-hydroxyacyl-CoA dehydratase (3-hydroxyisobutyryl-CoA) (mitochondria) (EC 4.2.1.17), no gene assigned.
- H2O + Trans-2-Methylbut-2-enoyl-CoA ⇌ (S)-3-Hydroxy-2-methylbutyryl-CoA in the cytosol. 2 Methylprop 2 enoyl CoA  2 Methylbut 2 enoyl CoA (EC 4.2.1.17), encoded by WP_028670660.1.
- Nicotinamide adenine dinucleotide + (S)-3-Hydroxy-2-methylbutyryl-CoA ⇌ H+ + Nicotinamide adenine dinucleotide - reduced + 2-Methyl-3-acetoacetyl-CoA in the cytosol. 3 hydroxyacyl CoA dehydrogenase  2 Methylacetoacetyl CoA (EC 1.1.1.35), no gene assigned.
- Coenzyme A + 2-Methyl-3-acetoacetyl-CoA → Acetyl-CoA + Propanoyl-CoA in the cytosol. 2-Methylacetyl-CoA thiolase (EC 2.3.1.9), encoded by WP_051207683.1.